Beta-ketoadipate pathway in Acinetobacter lanii

Class: Aromatic compound metabolism. Proteins placed by automatic annotation (unreviewed entries).

Sub-pathway: 5-oxo-4,5-dihydro-2-furylacetate from catechol
Step 1 of 3: catechol 1,2-dioxygenase (EC 1.13.11.1). Genes: catA (G8D99_08455, A0A6G8S4I1)
  catechol + O2 = cis,cis-muconate + 2 H(+) [RHEA:23852]
Step 3 of 3: muconolactone Delta-isomerase (EC 5.3.3.4). Genes: catC (G8D99_08450, A0A6G8S4M5)
  (S)-muconolactone = (4,5-dihydro-5-oxofuran-2-yl)-acetate [RHEA:12348]
